(R)-pantothenate biosynthesis in Photobacterium swingsii

Class: Cofactor biosynthesis. Proteins placed by automatic annotation (unreviewed entries).

Sub-pathway: (R)-pantoate from 3-methyl-2-oxobutanoate
Step 1 of 2: 3-methyl-2-oxobutanoate hydroxymethyltransferase (EC 2.1.2.11). Genes: panB (C9I94_19200, A0A0J8XXR0)
  (6R)-5,10-methylene-5,6,7,8-tetrahydrofolate + 3-methyl-2-oxobutanoate + H2O = 2-dehydropantoate + (6S)-5,6,7,8-tetrahydrofolate [RHEA:11824]
Step 2 of 2: 2-dehydropantoate 2-reductase (EC 1.1.1.169). Genes: C9I94_12030 (A0A0J8VCV4)
  (R)-pantoate + NADP(+) = 2-dehydropantoate + NADPH + H(+) [RHEA:16233]

Sub-pathway: (R)-pantothenate from (R)-pantoate and beta-alanine
Step 1 of 1: pantoate--beta-alanine ligase (AMP-forming) (EC 6.3.2.1). Genes: panC (C9I94_19205, A0A2T3P239)
  (R)-pantoate + beta-alanine + ATP = (R)-pantothenate + AMP + diphosphate + H(+) [RHEA:10912]
